Organism: Weissella paramesenteroides ATCC 33313. Proteins placed by automatic annotation (unreviewed entries).

Sub-pathway: XMP from xanthine
Step 1 of 1: xanthine phosphoribosyltransferase (EC 2.4.2.22). Genes: xpt (HMPREF0877_1226, C5RB81)
  XMP + diphosphate = xanthine + 5-phospho-alpha-D-ribose 1-diphosphate [RHEA:10800]

Pathway: XMP biosynthesis via salvage pathway (purine metabolism) in Weissella paramesenteroides ATCC 33313.
